Organism: Mus musculus
Source: Rat Genome Database disease ontology annotations
Evidence codes: ISO sequence orthology

Genes annotated directly (2):
- C1rb (complement component 1, r subcomponent B): ISO from ClinVar PMID:25741868
- C1s1 (complement component 1, s subcomponent 1): ISO from OMIM; ISO from ClinVar PMID:25741868

Disease: Ehlers-Danlos syndrome periodontal type 2
An Ehlers-Danlos syndrome that has material basis in heterozygous mutation in the C1S gene on chromosome 12p13.
Identifier: DOID:0080987
Synonyms: EDSPD2
Parent terms: is a autosomal dominant disease; is a Ehlers-Danlos syndrome; is a periodontitis
